ecModel_batch_improved (Yeast-Species-GEMs, ec_Schizosaccharomyces_pombe_GEM): Biosynthesis of secondary metabolites (part 4 of 6)
Organism: Schizosaccharomyces pombe
893 reactions and 231 genes.

- H+ [endoplasmic reticulum membrane] + phosphatidate (1-16:1, 2-16:1) [endoplasmic reticulum membrane] + CTP [endoplasmic reticulum membrane] + 3.1141e-05 prot_Q9P381 [cytoplasm] → diphosphate [endoplasmic reticulum membrane] + CDP-diacylglycerol (1-16:1, 2-16:1) [endoplasmic reticulum membrane]. CDP-diacylglycerol synthase (1-16:1, 2-16:1), ER membrane (No1), encoded by CDSH_SCHPO.
- CDP-diacylglycerol (1-16:1, 2-16:1) [endoplasmic reticulum membrane] + L-serine [endoplasmic reticulum membrane] + 0.00011871 prot_O94584 [cytoplasm] → H+ [endoplasmic reticulum membrane] + CMP [endoplasmic reticulum membrane] + phosphatidyl-L-serine (1-16:1, 2-16:1) [endoplasmic reticulum membrane]. PS synthase (1-16:1, 2-16:1), ER membrane (No1), encoded by PSS_SCHPO.
- diphosphate [endoplasmic reticulum membrane] + CDP-diacylglycerol (1-16:1, 2-16:1) [endoplasmic reticulum membrane] + 3.1141e-05 prot_Q9P381 [cytoplasm] → H+ [endoplasmic reticulum membrane] + phosphatidate (1-16:1, 2-16:1) [endoplasmic reticulum membrane] + CTP [endoplasmic reticulum membrane]. CDP-diacylglycerol synthase (1-16:1, 2-16:1), ER membrane (reversible) (No1), encoded by CDSH_SCHPO.
- H2O + phosphatidate (1-16:1, 2-16:1) → phosphate + diglyceride (1-16:1, 2-16:1) in the endoplasmic reticulum membrane. PA phosphatase (1-16:1, 2-16:1), ER membrane (EC 3.1.3.4), encoded by NED1_SCHPO.
- diglyceride (1-16:1, 2-16:1) + CDP-ethanolamine → H+ + CMP + phosphatidylethanolamine (1-16:1, 2-16:1) in the endoplasmic reticulum membrane. ethanolaminephosphotransferase (1-16:1, 2-16:1), ER membrane (EC 2.7.8.1, 2.7.8.2), encoded by YF3A_SCHPO.
- S-adenosyl-L-methionine + phosphatidylethanolamine (1-16:1, 2-16:1) → pmet_r_2489 in the endoplasmic reticulum membrane. PE methyltransferase (1-16:1, 2-16:1), ER membrane (arm), encoded by CHO2_SCHPO or PLMT_SCHPO.
- 9.7012e-06 prot_O74787 [cytoplasm] + pmet_r_2489 [endoplasmic reticulum membrane] → H+ [endoplasmic reticulum membrane] + S-adenosyl-L-homocysteine [endoplasmic reticulum membrane] + phosphatidyl-N-methylethanolamine (1-16:1, 2-16:1) [endoplasmic reticulum membrane]. PE methyltransferase (1-16:1, 2-16:1), ER membrane (No1), encoded by CHO2_SCHPO.
- S-adenosyl-L-methionine [endoplasmic reticulum membrane] + phosphatidyl-N-methylethanolamine (1-16:1, 2-16:1) [endoplasmic reticulum membrane] + 3.9683e-05 prot_O74827 [cytoplasm] → H+ [endoplasmic reticulum membrane] + S-adenosyl-L-homocysteine [endoplasmic reticulum membrane] + phosphatidyl-N,N-dimethylethanolamine (1-16:1, 2-16:1) [endoplasmic reticulum membrane]. phosphatidyl-N-methylethanolamine methyltransferase (1-16:1, 2-16:1), ER membrane (No1), encoded by PLMT_SCHPO.
- S-adenosyl-L-methionine [endoplasmic reticulum membrane] + phosphatidyl-N,N-dimethylethanolamine (1-16:1, 2-16:1) [endoplasmic reticulum membrane] + 3.9683e-05 prot_O74827 [cytoplasm] → H+ [endoplasmic reticulum membrane] + S-adenosyl-L-homocysteine [endoplasmic reticulum membrane] + phosphatidylcholine (1-16:1, 2-16:1) [endoplasmic reticulum membrane]. phosphatidyl-N,N-dimethylethanolamine methyltransferase (1-16:1, 2-16:1), ER membrane (No1), encoded by PLMT_SCHPO.
- 3.9683e-05 prot_O74827 [cytoplasm] + pmet_r_2489 [endoplasmic reticulum membrane] → H+ [endoplasmic reticulum membrane] + S-adenosyl-L-homocysteine [endoplasmic reticulum membrane] + phosphatidyl-N-methylethanolamine (1-16:1, 2-16:1) [endoplasmic reticulum membrane]. PE methyltransferase (1-16:1, 2-16:1), ER membrane (No2), encoded by PLMT_SCHPO.
- diglyceride (1-16:1, 2-16:1) + CDP-choline → H+ + CMP + phosphatidylcholine (1-16:1, 2-16:1) in the endoplasmic reticulum membrane. cholinephosphotransferase (1-16:1, 2-16:1), ER membrane (EC 2.7.8.1, 2.7.8.2), encoded by YF3A_SCHPO.
- diglyceride (1-16:1, 2-16:1) [endoplasmic reticulum membrane] + CTP [endoplasmic reticulum membrane] + 1.3889e-05 prot_P87170 [cytoplasm] → H+ [endoplasmic reticulum membrane] + phosphatidate (1-16:1, 2-16:1) [endoplasmic reticulum membrane] + CDP [endoplasmic reticulum membrane]. DAG kinase (1-16:1, 2-16:1), ER membrane (No1), encoded by DGK1_SCHPO.
- H+ [endoplasmic reticulum membrane] + phosphatidate (1-18:1, 2-16:1) [endoplasmic reticulum membrane] + CTP [endoplasmic reticulum membrane] + 3.1141e-05 prot_Q9P381 [cytoplasm] → diphosphate [endoplasmic reticulum membrane] + CDP-diacylglycerol (1-18:1, 2-16:1) [endoplasmic reticulum membrane]. CDP-diacylglycerol synthase (1-18:1, 2-16:1), ER membrane (No1), encoded by CDSH_SCHPO.
- CDP-diacylglycerol (1-18:1, 2-16:1) [endoplasmic reticulum membrane] + L-serine [endoplasmic reticulum membrane] + 0.00011871 prot_O94584 [cytoplasm] → H+ [endoplasmic reticulum membrane] + CMP [endoplasmic reticulum membrane] + phosphatidyl-L-serine (1-18:1, 2-16:1) [endoplasmic reticulum membrane]. PS synthase (1-18:1, 2-16:1), ER membrane (No1), encoded by PSS_SCHPO.
- diphosphate [endoplasmic reticulum membrane] + CDP-diacylglycerol (1-18:1, 2-16:1) [endoplasmic reticulum membrane] + 3.1141e-05 prot_Q9P381 [cytoplasm] → H+ [endoplasmic reticulum membrane] + phosphatidate (1-18:1, 2-16:1) [endoplasmic reticulum membrane] + CTP [endoplasmic reticulum membrane]. CDP-diacylglycerol synthase (1-18:1, 2-16:1), ER membrane (reversible) (No1), encoded by CDSH_SCHPO.
- H2O + phosphatidate (1-18:1, 2-16:1) → phosphate + diglyceride (1-18:1, 2-16:1) in the endoplasmic reticulum membrane. PA phosphatase (1-18:1, 2-16:1), ER membrane (EC 3.1.3.4), encoded by NED1_SCHPO.
- diglyceride (1-18:1, 2-16:1) + CDP-ethanolamine → H+ + CMP + phosphatidylethanolamine (1-18:1, 2-16:1) in the endoplasmic reticulum membrane. ethanolaminephosphotransferase (1-18:1, 2-16:1), ER membrane (EC 2.7.8.1, 2.7.8.2), encoded by YF3A_SCHPO.
- S-adenosyl-L-methionine + phosphatidylethanolamine (1-18:1, 2-16:1) → pmet_r_2491 in the endoplasmic reticulum membrane. PE methyltransferase (1-18:1, 2-16:1), ER membrane (arm), encoded by CHO2_SCHPO or PLMT_SCHPO.
- 9.7012e-06 prot_O74787 [cytoplasm] + pmet_r_2491 [endoplasmic reticulum membrane] → H+ [endoplasmic reticulum membrane] + S-adenosyl-L-homocysteine [endoplasmic reticulum membrane] + phosphatidyl-N-methylethanolamine (1-18:1, 2-16:1) [endoplasmic reticulum membrane]. PE methyltransferase (1-18:1, 2-16:1), ER membrane (No1), encoded by CHO2_SCHPO.
- S-adenosyl-L-methionine [endoplasmic reticulum membrane] + phosphatidyl-N-methylethanolamine (1-18:1, 2-16:1) [endoplasmic reticulum membrane] + 3.9683e-05 prot_O74827 [cytoplasm] → H+ [endoplasmic reticulum membrane] + S-adenosyl-L-homocysteine [endoplasmic reticulum membrane] + phosphatidyl-N,N-dimethylethanolamine (1-18:1, 2-16:1) [endoplasmic reticulum membrane]. phosphatidyl-N-methylethanolamine methyltransferase (1-18:1, 2-16:1), ER membrane (No1), encoded by PLMT_SCHPO.
- S-adenosyl-L-methionine [endoplasmic reticulum membrane] + phosphatidyl-N,N-dimethylethanolamine (1-18:1, 2-16:1) [endoplasmic reticulum membrane] + 3.9683e-05 prot_O74827 [cytoplasm] → H+ [endoplasmic reticulum membrane] + S-adenosyl-L-homocysteine [endoplasmic reticulum membrane] + phosphatidylcholine (1-18:1, 2-16:1) [endoplasmic reticulum membrane]. phosphatidyl-N,N-dimethylethanolamine methyltransferase (1-18:1, 2-16:1), ER membrane (No1), encoded by PLMT_SCHPO.
- 3.9683e-05 prot_O74827 [cytoplasm] + pmet_r_2491 [endoplasmic reticulum membrane] → H+ [endoplasmic reticulum membrane] + S-adenosyl-L-homocysteine [endoplasmic reticulum membrane] + phosphatidyl-N-methylethanolamine (1-18:1, 2-16:1) [endoplasmic reticulum membrane]. PE methyltransferase (1-18:1, 2-16:1), ER membrane (No2), encoded by PLMT_SCHPO.
- diglyceride (1-18:1, 2-16:1) + CDP-choline → H+ + CMP + phosphatidylcholine (1-18:1, 2-16:1) in the endoplasmic reticulum membrane. cholinephosphotransferase (1-18:1, 2-16:1), ER membrane (EC 2.7.8.1, 2.7.8.2), encoded by YF3A_SCHPO.
- diglyceride (1-18:1, 2-16:1) [endoplasmic reticulum membrane] + CTP [endoplasmic reticulum membrane] + 1.3889e-05 prot_P87170 [cytoplasm] → H+ [endoplasmic reticulum membrane] + phosphatidate (1-18:1, 2-16:1) [endoplasmic reticulum membrane] + CDP [endoplasmic reticulum membrane]. DAG kinase (1-18:1, 2-16:1), ER membrane (No1), encoded by DGK1_SCHPO.
- H+ [endoplasmic reticulum membrane] + phosphatidate (1-16:0, 2-18:1) [endoplasmic reticulum membrane] + CTP [endoplasmic reticulum membrane] + 3.1141e-05 prot_Q9P381 [cytoplasm] → diphosphate [endoplasmic reticulum membrane] + CDP-diacylglycerol (1-16:0, 2-18:1) [endoplasmic reticulum membrane]. CDP-diacylglycerol synthase (1-16:0, 2-18:1), ER membrane (No1), encoded by CDSH_SCHPO.
- CDP-diacylglycerol (1-16:0, 2-18:1) [endoplasmic reticulum membrane] + L-serine [endoplasmic reticulum membrane] + 0.00011871 prot_O94584 [cytoplasm] → H+ [endoplasmic reticulum membrane] + CMP [endoplasmic reticulum membrane] + phosphatidyl-L-serine (1-16:0, 2-18:1) [endoplasmic reticulum membrane]. PS synthase (1-16:0, 2-18:1), ER membrane (No1), encoded by PSS_SCHPO.
- diphosphate [endoplasmic reticulum membrane] + CDP-diacylglycerol (1-16:0, 2-18:1) [endoplasmic reticulum membrane] + 3.1141e-05 prot_Q9P381 [cytoplasm] → H+ [endoplasmic reticulum membrane] + phosphatidate (1-16:0, 2-18:1) [endoplasmic reticulum membrane] + CTP [endoplasmic reticulum membrane]. CDP-diacylglycerol synthase (1-16:0, 2-18:1), ER membrane (reversible) (No1), encoded by CDSH_SCHPO.
- H2O + phosphatidate (1-16:0, 2-18:1) → phosphate + diglyceride (1-16:0, 2-18:1) in the endoplasmic reticulum membrane. PA phosphatase (1-16:0, 2-18:1), ER membrane (EC 3.1.3.4), encoded by NED1_SCHPO.
- diglyceride (1-16:0, 2-18:1) + CDP-ethanolamine → H+ + CMP + phosphatidylethanolamine (1-16:0, 2-18:1) in the endoplasmic reticulum membrane. ethanolaminephosphotransferase (1-16:0, 2-18:1), ER membrane (EC 2.7.8.1, 2.7.8.2), encoded by YF3A_SCHPO.
- S-adenosyl-L-methionine + phosphatidylethanolamine (1-16:0, 2-18:1) → pmet_r_2492 in the endoplasmic reticulum membrane. PE methyltransferase (1-16:0, 2-18:1), ER membrane (arm), encoded by CHO2_SCHPO or PLMT_SCHPO.
- 9.7012e-06 prot_O74787 [cytoplasm] + pmet_r_2492 [endoplasmic reticulum membrane] → H+ [endoplasmic reticulum membrane] + S-adenosyl-L-homocysteine [endoplasmic reticulum membrane] + phosphatidyl-N-methylethanolamine (1-16:0, 2-18:1) [endoplasmic reticulum membrane]. PE methyltransferase (1-16:0, 2-18:1), ER membrane (No1), encoded by CHO2_SCHPO.
- S-adenosyl-L-methionine [endoplasmic reticulum membrane] + phosphatidyl-N-methylethanolamine (1-16:0, 2-18:1) [endoplasmic reticulum membrane] + 3.9683e-05 prot_O74827 [cytoplasm] → H+ [endoplasmic reticulum membrane] + S-adenosyl-L-homocysteine [endoplasmic reticulum membrane] + phosphatidyl-N,N-dimethylethanolamine (1-16:0, 2-18:1) [endoplasmic reticulum membrane]. phosphatidyl-N-methylethanolamine methyltransferase (1-16:0, 2-18:1), ER membrane (No1), encoded by PLMT_SCHPO.
- S-adenosyl-L-methionine [endoplasmic reticulum membrane] + phosphatidyl-N,N-dimethylethanolamine (1-16:0, 2-18:1) [endoplasmic reticulum membrane] + 3.9683e-05 prot_O74827 [cytoplasm] → H+ [endoplasmic reticulum membrane] + S-adenosyl-L-homocysteine [endoplasmic reticulum membrane] + phosphatidylcholine (1-16:0, 2-18:1) [endoplasmic reticulum membrane]. phosphatidyl-N,N-dimethylethanolamine methyltransferase (1-16:0, 2-18:1), ER membrane (No1), encoded by PLMT_SCHPO.
- 3.9683e-05 prot_O74827 [cytoplasm] + pmet_r_2492 [endoplasmic reticulum membrane] → H+ [endoplasmic reticulum membrane] + S-adenosyl-L-homocysteine [endoplasmic reticulum membrane] + phosphatidyl-N-methylethanolamine (1-16:0, 2-18:1) [endoplasmic reticulum membrane]. PE methyltransferase (1-16:0, 2-18:1), ER membrane (No2), encoded by PLMT_SCHPO.
- diglyceride (1-16:0, 2-18:1) + CDP-choline → H+ + CMP + phosphatidylcholine (1-16:0, 2-18:1) in the endoplasmic reticulum membrane. cholinephosphotransferase (1-16:0, 2-18:1), ER membrane (EC 2.7.8.1, 2.7.8.2), encoded by YF3A_SCHPO.
- diglyceride (1-16:0, 2-18:1) [endoplasmic reticulum membrane] + CTP [endoplasmic reticulum membrane] + 1.3889e-05 prot_P87170 [cytoplasm] → H+ [endoplasmic reticulum membrane] + phosphatidate (1-16:0, 2-18:1) [endoplasmic reticulum membrane] + CDP [endoplasmic reticulum membrane]. DAG kinase (1-16:0, 2-18:1), ER membrane (No1), encoded by DGK1_SCHPO.
- H+ [endoplasmic reticulum membrane] + phosphatidate (1-16:1, 2-18:1) [endoplasmic reticulum membrane] + CTP [endoplasmic reticulum membrane] + 3.1141e-05 prot_Q9P381 [cytoplasm] → diphosphate [endoplasmic reticulum membrane] + CDP-diacylglycerol (1-16:1, 2-18:1) [endoplasmic reticulum membrane]. CDP-diacylglycerol synthase (1-16:1, 2-18:1), ER membrane (No1), encoded by CDSH_SCHPO.
- CDP-diacylglycerol (1-16:1, 2-18:1) [endoplasmic reticulum membrane] + L-serine [endoplasmic reticulum membrane] + 0.00011871 prot_O94584 [cytoplasm] → H+ [endoplasmic reticulum membrane] + CMP [endoplasmic reticulum membrane] + phosphatidyl-L-serine (1-16:1, 2-18:1) [endoplasmic reticulum membrane]. PS synthase (1-16:1, 2-18:1), ER membrane (No1), encoded by PSS_SCHPO.
- diphosphate [endoplasmic reticulum membrane] + CDP-diacylglycerol (1-16:1, 2-18:1) [endoplasmic reticulum membrane] + 3.1141e-05 prot_Q9P381 [cytoplasm] → H+ [endoplasmic reticulum membrane] + phosphatidate (1-16:1, 2-18:1) [endoplasmic reticulum membrane] + CTP [endoplasmic reticulum membrane]. CDP-diacylglycerol synthase (1-16:1, 2-18:1), ER membrane (reversible) (No1), encoded by CDSH_SCHPO.
- H2O + phosphatidate (1-16:1, 2-18:1) → phosphate + diglyceride (1-16:1, 2-18:1) in the endoplasmic reticulum membrane. PA phosphatase (1-16:1, 2-18:1), ER membrane (EC 3.1.3.4), encoded by NED1_SCHPO.
- diglyceride (1-16:1, 2-18:1) + CDP-ethanolamine → H+ + CMP + phosphatidylethanolamine (1-16:1, 2-18:1) in the endoplasmic reticulum membrane. ethanolaminephosphotransferase (1-16:1, 2-18:1), ER membrane (EC 2.7.8.1, 2.7.8.2), encoded by YF3A_SCHPO.
- S-adenosyl-L-methionine + phosphatidylethanolamine (1-16:1, 2-18:1) → pmet_r_2493 in the endoplasmic reticulum membrane. PE methyltransferase (1-16:1, 2-18:1), ER membrane (arm), encoded by CHO2_SCHPO or PLMT_SCHPO.
- 9.7012e-06 prot_O74787 [cytoplasm] + pmet_r_2493 [endoplasmic reticulum membrane] → H+ [endoplasmic reticulum membrane] + S-adenosyl-L-homocysteine [endoplasmic reticulum membrane] + phosphatidyl-N-methylethanolamine (1-16:1, 2-18:1) [endoplasmic reticulum membrane]. PE methyltransferase (1-16:1, 2-18:1), ER membrane (No1), encoded by CHO2_SCHPO.
- S-adenosyl-L-methionine [endoplasmic reticulum membrane] + phosphatidyl-N-methylethanolamine (1-16:1, 2-18:1) [endoplasmic reticulum membrane] + 3.9683e-05 prot_O74827 [cytoplasm] → H+ [endoplasmic reticulum membrane] + S-adenosyl-L-homocysteine [endoplasmic reticulum membrane] + phosphatidyl-N,N-dimethylethanolamine (1-16:1, 2-18:1) [endoplasmic reticulum membrane]. phosphatidyl-N-methylethanolamine methyltransferase (1-16:1, 2-18:1), ER membrane (No1), encoded by PLMT_SCHPO.
- S-adenosyl-L-methionine [endoplasmic reticulum membrane] + phosphatidyl-N,N-dimethylethanolamine (1-16:1, 2-18:1) [endoplasmic reticulum membrane] + 3.9683e-05 prot_O74827 [cytoplasm] → H+ [endoplasmic reticulum membrane] + S-adenosyl-L-homocysteine [endoplasmic reticulum membrane] + phosphatidylcholine (1-16:1, 2-18:1) [endoplasmic reticulum membrane]. phosphatidyl-N,N-dimethylethanolamine methyltransferase (1-16:1, 2-18:1), ER membrane (No1), encoded by PLMT_SCHPO.
- 3.9683e-05 prot_O74827 [cytoplasm] + pmet_r_2493 [endoplasmic reticulum membrane] → H+ [endoplasmic reticulum membrane] + S-adenosyl-L-homocysteine [endoplasmic reticulum membrane] + phosphatidyl-N-methylethanolamine (1-16:1, 2-18:1) [endoplasmic reticulum membrane]. PE methyltransferase (1-16:1, 2-18:1), ER membrane (No2), encoded by PLMT_SCHPO.
- diglyceride (1-16:1, 2-18:1) + CDP-choline → H+ + CMP + phosphatidylcholine (1-16:1, 2-18:1) in the endoplasmic reticulum membrane. cholinephosphotransferase (1-16:1, 2-18:1), ER membrane (EC 2.7.8.1, 2.7.8.2), encoded by YF3A_SCHPO.
- diglyceride (1-16:1, 2-18:1) [endoplasmic reticulum membrane] + CTP [endoplasmic reticulum membrane] + 1.3889e-05 prot_P87170 [cytoplasm] → H+ [endoplasmic reticulum membrane] + phosphatidate (1-16:1, 2-18:1) [endoplasmic reticulum membrane] + CDP [endoplasmic reticulum membrane]. DAG kinase (1-16:1, 2-18:1), ER membrane (No1), encoded by DGK1_SCHPO.
- H+ [endoplasmic reticulum membrane] + phosphatidate (1-18:0, 2-18:1) [endoplasmic reticulum membrane] + CTP [endoplasmic reticulum membrane] + 3.1141e-05 prot_Q9P381 [cytoplasm] → diphosphate [endoplasmic reticulum membrane] + CDP-diacylglycerol (1-18:0, 2-18:1) [endoplasmic reticulum membrane]. CDP-diacylglycerol synthase (1-18:0, 2-18:1), ER membrane (No1), encoded by CDSH_SCHPO.
- CDP-diacylglycerol (1-18:0, 2-18:1) [endoplasmic reticulum membrane] + L-serine [endoplasmic reticulum membrane] + 0.00011871 prot_O94584 [cytoplasm] → H+ [endoplasmic reticulum membrane] + CMP [endoplasmic reticulum membrane] + phosphatidyl-L-serine (1-18:0, 2-18:1) [endoplasmic reticulum membrane]. PS synthase (1-18:0, 2-18:1), ER membrane (No1), encoded by PSS_SCHPO.
- diphosphate [endoplasmic reticulum membrane] + CDP-diacylglycerol (1-18:0, 2-18:1) [endoplasmic reticulum membrane] + 3.1141e-05 prot_Q9P381 [cytoplasm] → H+ [endoplasmic reticulum membrane] + phosphatidate (1-18:0, 2-18:1) [endoplasmic reticulum membrane] + CTP [endoplasmic reticulum membrane]. CDP-diacylglycerol synthase (1-18:0, 2-18:1), ER membrane (reversible) (No1), encoded by CDSH_SCHPO.
- H2O + phosphatidate (1-18:0, 2-18:1) → phosphate + diglyceride (1-18:0, 2-18:1) in the endoplasmic reticulum membrane. PA phosphatase (1-18:0, 2-18:1), ER membrane (EC 3.1.3.4), encoded by NED1_SCHPO.
- diglyceride (1-18:0, 2-18:1) + CDP-ethanolamine → H+ + CMP + phosphatidylethanolamine (1-18:0, 2-18:1) in the endoplasmic reticulum membrane. ethanolaminephosphotransferase (1-18:0, 2-18:1), ER membrane (EC 2.7.8.1, 2.7.8.2), encoded by YF3A_SCHPO.
- S-adenosyl-L-methionine + phosphatidylethanolamine (1-18:0, 2-18:1) → pmet_r_2494 in the endoplasmic reticulum membrane. PE methyltransferase (1-18:0, 2-18:1), ER membrane (arm), encoded by CHO2_SCHPO or PLMT_SCHPO.
- 9.7012e-06 prot_O74787 [cytoplasm] + pmet_r_2494 [endoplasmic reticulum membrane] → H+ [endoplasmic reticulum membrane] + S-adenosyl-L-homocysteine [endoplasmic reticulum membrane] + phosphatidyl-N-methylethanolamine (1-18:0, 2-18:1) [endoplasmic reticulum membrane]. PE methyltransferase (1-18:0, 2-18:1), ER membrane (No1), encoded by CHO2_SCHPO.
- S-adenosyl-L-methionine [endoplasmic reticulum membrane] + phosphatidyl-N-methylethanolamine (1-18:0, 2-18:1) [endoplasmic reticulum membrane] + 3.9683e-05 prot_O74827 [cytoplasm] → H+ [endoplasmic reticulum membrane] + S-adenosyl-L-homocysteine [endoplasmic reticulum membrane] + phosphatidyl-N,N-dimethylethanolamine (1-18:0, 2-18:1) [endoplasmic reticulum membrane]. phosphatidyl-N-methylethanolamine methyltransferase (1-18:0, 2-18:1), ER membrane (No1), encoded by PLMT_SCHPO.
- S-adenosyl-L-methionine [endoplasmic reticulum membrane] + phosphatidyl-N,N-dimethylethanolamine (1-18:0, 2-18:1) [endoplasmic reticulum membrane] + 3.9683e-05 prot_O74827 [cytoplasm] → H+ [endoplasmic reticulum membrane] + S-adenosyl-L-homocysteine [endoplasmic reticulum membrane] + phosphatidylcholine (1-18:0, 2-18:1) [endoplasmic reticulum membrane]. phosphatidyl-N,N-dimethylethanolamine methyltransferase (1-18:0, 2-18:1), ER membrane (No1), encoded by PLMT_SCHPO.
- 3.9683e-05 prot_O74827 [cytoplasm] + pmet_r_2494 [endoplasmic reticulum membrane] → H+ [endoplasmic reticulum membrane] + S-adenosyl-L-homocysteine [endoplasmic reticulum membrane] + phosphatidyl-N-methylethanolamine (1-18:0, 2-18:1) [endoplasmic reticulum membrane]. PE methyltransferase (1-18:0, 2-18:1), ER membrane (No2), encoded by PLMT_SCHPO.
- diglyceride (1-18:0, 2-18:1) + CDP-choline → H+ + CMP + phosphatidylcholine (1-18:0, 2-18:1) in the endoplasmic reticulum membrane. cholinephosphotransferase (1-18:0, 2-18:1), ER membrane (EC 2.7.8.1, 2.7.8.2), encoded by YF3A_SCHPO.
- diglyceride (1-18:0, 2-18:1) [endoplasmic reticulum membrane] + CTP [endoplasmic reticulum membrane] + 1.3889e-05 prot_P87170 [cytoplasm] → H+ [endoplasmic reticulum membrane] + phosphatidate (1-18:0, 2-18:1) [endoplasmic reticulum membrane] + CDP [endoplasmic reticulum membrane]. DAG kinase (1-18:0, 2-18:1), ER membrane (No1), encoded by DGK1_SCHPO.
- H+ [endoplasmic reticulum membrane] + phosphatidate (1-18:1, 2-18:1) [endoplasmic reticulum membrane] + CTP [endoplasmic reticulum membrane] + 3.1141e-05 prot_Q9P381 [cytoplasm] → diphosphate [endoplasmic reticulum membrane] + CDP-diacylglycerol (1-18:1, 2-18:1) [endoplasmic reticulum membrane]. CDP-diacylglycerol synthase (1-18:1, 2-18:1), ER membrane (No1), encoded by CDSH_SCHPO.
- CDP-diacylglycerol (1-18:1, 2-18:1) [endoplasmic reticulum membrane] + L-serine [endoplasmic reticulum membrane] + 0.00011871 prot_O94584 [cytoplasm] → H+ [endoplasmic reticulum membrane] + CMP [endoplasmic reticulum membrane] + phosphatidyl-L-serine (1-18:1, 2-18:1) [endoplasmic reticulum membrane]. PS synthase (1-18:1, 2-18:1), ER membrane (No1), encoded by PSS_SCHPO.
- diphosphate [endoplasmic reticulum membrane] + CDP-diacylglycerol (1-18:1, 2-18:1) [endoplasmic reticulum membrane] + 3.1141e-05 prot_Q9P381 [cytoplasm] → H+ [endoplasmic reticulum membrane] + phosphatidate (1-18:1, 2-18:1) [endoplasmic reticulum membrane] + CTP [endoplasmic reticulum membrane]. CDP-diacylglycerol synthase (1-18:1, 2-18:1), ER membrane (reversible) (No1), encoded by CDSH_SCHPO.
- H2O + phosphatidate (1-18:1, 2-18:1) → phosphate + diglyceride (1-18:1, 2-18:1) in the endoplasmic reticulum membrane. PA phosphatase (1-18:1, 2-18:1), ER membrane (EC 3.1.3.4), encoded by NED1_SCHPO.
- diglyceride (1-18:1, 2-18:1) + CDP-ethanolamine → H+ + CMP + phosphatidylethanolamine (1-18:1, 2-18:1) in the endoplasmic reticulum membrane. ethanolaminephosphotransferase (1-18:1, 2-18:1), ER membrane (EC 2.7.8.1, 2.7.8.2), encoded by YF3A_SCHPO.
- S-adenosyl-L-methionine + phosphatidylethanolamine (1-18:1, 2-18:1) → pmet_r_2495 in the endoplasmic reticulum membrane. PE methyltransferase (1-18:1, 2-18:1), ER membrane (arm), encoded by CHO2_SCHPO or PLMT_SCHPO.
- 9.7012e-06 prot_O74787 [cytoplasm] + pmet_r_2495 [endoplasmic reticulum membrane] → H+ [endoplasmic reticulum membrane] + S-adenosyl-L-homocysteine [endoplasmic reticulum membrane] + phosphatidyl-N-methylethanolamine (1-18:1, 2-18:1) [endoplasmic reticulum membrane]. PE methyltransferase (1-18:1, 2-18:1), ER membrane (No1), encoded by CHO2_SCHPO.
- S-adenosyl-L-methionine [endoplasmic reticulum membrane] + phosphatidyl-N-methylethanolamine (1-18:1, 2-18:1) [endoplasmic reticulum membrane] + 3.9683e-05 prot_O74827 [cytoplasm] → H+ [endoplasmic reticulum membrane] + S-adenosyl-L-homocysteine [endoplasmic reticulum membrane] + phosphatidyl-N,N-dimethylethanolamine (1-18:1, 2-18:1) [endoplasmic reticulum membrane]. phosphatidyl-N-methylethanolamine methyltransferase (1-18:1, 2-18:1), ER membrane (No1), encoded by PLMT_SCHPO.
- S-adenosyl-L-methionine [endoplasmic reticulum membrane] + phosphatidyl-N,N-dimethylethanolamine (1-18:1, 2-18:1) [endoplasmic reticulum membrane] + 3.9683e-05 prot_O74827 [cytoplasm] → H+ [endoplasmic reticulum membrane] + S-adenosyl-L-homocysteine [endoplasmic reticulum membrane] + phosphatidylcholine (1-18:1, 2-18:1) [endoplasmic reticulum membrane]. phosphatidyl-N,N-dimethylethanolamine methyltransferase (1-18:1, 2-18:1), ER membrane (No1), encoded by PLMT_SCHPO.
- 3.9683e-05 prot_O74827 [cytoplasm] + pmet_r_2495 [endoplasmic reticulum membrane] → H+ [endoplasmic reticulum membrane] + S-adenosyl-L-homocysteine [endoplasmic reticulum membrane] + phosphatidyl-N-methylethanolamine (1-18:1, 2-18:1) [endoplasmic reticulum membrane]. PE methyltransferase (1-18:1, 2-18:1), ER membrane (No2), encoded by PLMT_SCHPO.
- diglyceride (1-18:1, 2-18:1) + CDP-choline → H+ + CMP + phosphatidylcholine (1-18:1, 2-18:1) in the endoplasmic reticulum membrane. cholinephosphotransferase (1-18:1, 2-18:1), ER membrane (EC 2.7.8.1, 2.7.8.2), encoded by YF3A_SCHPO.
- diglyceride (1-18:1, 2-18:1) [endoplasmic reticulum membrane] + CTP [endoplasmic reticulum membrane] + 1.3889e-05 prot_P87170 [cytoplasm] → H+ [endoplasmic reticulum membrane] + phosphatidate (1-18:1, 2-18:1) [endoplasmic reticulum membrane] + CDP [endoplasmic reticulum membrane]. DAG kinase (1-18:1, 2-18:1), ER membrane (No1), encoded by DGK1_SCHPO.
- oleoyl-CoA + 1-acyl-sn-glycerol 3-phosphate (18:0) → pmet_r_2337 in the endoplasmic reticulum membrane. 1-acyl-sn-glycerol-3-phosphate acyltransferase (1-18:0, 2-18:1), ER membrane (arm), encoded by YLD2_SCHPO or ALE1_SCHPO.
- 0.0037037 prot_Q9US20 [cytoplasm] + pmet_r_2337 [endoplasmic reticulum membrane] → coenzyme A [endoplasmic reticulum membrane] + phosphatidate (1-18:0, 2-18:1) [endoplasmic reticulum membrane]. 1-acyl-sn-glycerol-3-phosphate acyltransferase (1-18:0, 2-18:1), ER membrane (No1), encoded by YLD2_SCHPO.
- 8.2305e-06 prot_O42916 [cytoplasm] + pmet_r_2337 [endoplasmic reticulum membrane] → coenzyme A [endoplasmic reticulum membrane] + phosphatidate (1-18:0, 2-18:1) [endoplasmic reticulum membrane]. 1-acyl-sn-glycerol-3-phosphate acyltransferase (1-18:0, 2-18:1), ER membrane (No2), encoded by ALE1_SCHPO.
- stearoyl-CoA [endoplasmic reticulum membrane] + dihydroxyacetone phosphate [endoplasmic reticulum membrane] + 0.0047081 prot_Q9P7P0 [cytoplasm] → coenzyme A [endoplasmic reticulum membrane] + acylglycerone phosphate (18:0) [endoplasmic reticulum membrane]. dihydroxyacetone phosphate acyltransferase (18:0), ER membrane (No1), encoded by YOL4_SCHPO.
- H2O [endoplasmic reticulum membrane] + trans-octadec-2-enoyl-CoA [endoplasmic reticulum membrane] + 0.00019425 prot_O14346 [cytoplasm] → 3-hydroxyoctadecanoyl-CoA [endoplasmic reticulum membrane]. B-hydroxyacyl-CoA dehydratase (trans-octadec-2-enoyl-CoA) (reversible) (No1), encoded by HACD_SCHPO.
- palmitoyl-CoA [endoplasmic reticulum membrane] + glycerol 3-phosphate [endoplasmic reticulum membrane] + 0.0017361 prot_Q9P7P0 [cytoplasm] → coenzyme A [endoplasmic reticulum membrane] + 1-acyl-sn-glycerol 3-phosphate (16:0) [endoplasmic reticulum membrane]. glycerol-3-phosphate acyltransferase (16:0), ER membrane (No1), encoded by YOL4_SCHPO.
- palmitoleoyl-CoA(4-) [endoplasmic reticulum membrane] + 1-acyl-sn-glycerol 3-phosphate (16:0) [endoplasmic reticulum membrane] + 8.2305e-06 prot_O42916 [cytoplasm] → coenzyme A [endoplasmic reticulum membrane] + phosphatidate (1-16:0, 2-16:1) [endoplasmic reticulum membrane]. 1-acyl-sn-glycerol-3-phosphate acyltransferase (1-16:0, 2-16:1), ER membrane (No1), encoded by ALE1_SCHPO.
- oleoyl-CoA + 1-acyl-sn-glycerol 3-phosphate (16:0) → pmet_r_2333 in the endoplasmic reticulum membrane. 1-acyl-sn-glycerol-3-phosphate acyltransferase (1-16:0, 2-18:1), ER membrane (arm), encoded by YLD2_SCHPO or ALE1_SCHPO.
- pmet_r_2333 [endoplasmic reticulum membrane] + 0.0037037 prot_Q9US20 [cytoplasm] → coenzyme A [endoplasmic reticulum membrane] + phosphatidate (1-16:0, 2-18:1) [endoplasmic reticulum membrane]. 1-acyl-sn-glycerol-3-phosphate acyltransferase (1-16:0, 2-18:1), ER membrane (No1), encoded by YLD2_SCHPO.
- 8.2305e-06 prot_O42916 [cytoplasm] + pmet_r_2333 [endoplasmic reticulum membrane] → coenzyme A [endoplasmic reticulum membrane] + phosphatidate (1-16:0, 2-18:1) [endoplasmic reticulum membrane]. 1-acyl-sn-glycerol-3-phosphate acyltransferase (1-16:0, 2-18:1), ER membrane (No2), encoded by ALE1_SCHPO.
- palmitoyl-CoA [endoplasmic reticulum membrane] + dihydroxyacetone phosphate [endoplasmic reticulum membrane] + 0.0017361 prot_Q9P7P0 [cytoplasm] → coenzyme A [endoplasmic reticulum membrane] + acylglycerone phosphate (16:0) [endoplasmic reticulum membrane]. dihydroxyacetone phosphate acyltransferase (16:0), ER membrane (No1), encoded by YOL4_SCHPO.
- H2O [endoplasmic reticulum membrane] + trans-hexadec-2-enoyl-CoA [endoplasmic reticulum membrane] + 0.00019425 prot_O14346 [cytoplasm] → (S)-3-hydroxypalmitoyl-CoA [endoplasmic reticulum membrane]. B-hydroxyacyl-CoA dehydratase (trans-hexadec-2-enoyl-CoA) (reversible) (No1), encoded by HACD_SCHPO.
- H+ [endoplasmic reticulum membrane] + 3-oxohexacosanoyl-CoA [endoplasmic reticulum membrane] + NADPH [endoplasmic reticulum membrane] + 7.716e-08 prot_Q10245 [cytoplasm] → NADP(+) [endoplasmic reticulum membrane] + (S)-3-hydroxyhexacosanoyl-CoA [endoplasmic reticulum membrane]. B-ketoacyl-CoA reductase ((S)-3-hydroxyhexacosanoyl-CoA) (No1), encoded by MKAR_SCHPO.
- (S)-3-hydroxyhexacosanoyl-CoA [endoplasmic reticulum membrane] + 0.00019425 prot_O14346 [cytoplasm] → H2O [endoplasmic reticulum membrane] + trans-hexacos-2-enoyl-CoA [endoplasmic reticulum membrane]. B-hydroxyacyl-CoA dehydratase (trans-hexacos-2-enoyl-CoA) (No1), encoded by HACD_SCHPO.
- H+ [endoplasmic reticulum membrane] + NADPH [endoplasmic reticulum membrane] + trans-hexacos-2-enoyl-CoA [endoplasmic reticulum membrane] + 0.0064599 prot_O94511 [cytoplasm] → NADP(+) [endoplasmic reticulum membrane] + hexacosanoyl-CoA [endoplasmic reticulum membrane]. trans-2-enoyl-CoA reductase (n-C26:0CoA) (No1), encoded by YN67_SCHPO.
- H2O [endoplasmic reticulum membrane] + trans-hexacos-2-enoyl-CoA [endoplasmic reticulum membrane] + 0.00019425 prot_O14346 [cytoplasm] → (S)-3-hydroxyhexacosanoyl-CoA [endoplasmic reticulum membrane]. B-hydroxyacyl-CoA dehydratase (trans-hexacos-2-enoyl-CoA) (reversible) (No1), encoded by HACD_SCHPO.
- palmitoleoyl-CoA(4-) [endoplasmic reticulum membrane] + glycerol 3-phosphate [endoplasmic reticulum membrane] + 5.8851e-06 prot_Q9P7P0 [cytoplasm] → coenzyme A [endoplasmic reticulum membrane] + 1-acyl-sn-glycerol 3-phosphate (16:1) [endoplasmic reticulum membrane]. glycerol-3-phosphate acyltransferase (16:1), ER membrane (No1), encoded by YOL4_SCHPO.
- palmitoleoyl-CoA(4-) [endoplasmic reticulum membrane] + 1-acyl-sn-glycerol 3-phosphate (16:1) [endoplasmic reticulum membrane] + 8.2305e-06 prot_O42916 [cytoplasm] → coenzyme A [endoplasmic reticulum membrane] + phosphatidate (1-16:1, 2-16:1) [endoplasmic reticulum membrane]. 1-acyl-sn-glycerol-3-phosphate acyltransferase (1-16:1, 2-16:1), ER membrane (No1), encoded by ALE1_SCHPO.
- oleoyl-CoA + 1-acyl-sn-glycerol 3-phosphate (16:1) → pmet_r_2335 in the endoplasmic reticulum membrane. 1-acyl-sn-glycerol-3-phosphate acyltransferase (1-16:1, 2-18:1), ER membrane (arm), encoded by YLD2_SCHPO or ALE1_SCHPO.
- 0.0037037 prot_Q9US20 [cytoplasm] + pmet_r_2335 [endoplasmic reticulum membrane] → coenzyme A [endoplasmic reticulum membrane] + phosphatidate (1-16:1, 2-18:1) [endoplasmic reticulum membrane]. 1-acyl-sn-glycerol-3-phosphate acyltransferase (1-16:1, 2-18:1), ER membrane (No1), encoded by YLD2_SCHPO.
- 8.2305e-06 prot_O42916 [cytoplasm] + pmet_r_2335 [endoplasmic reticulum membrane] → coenzyme A [endoplasmic reticulum membrane] + phosphatidate (1-16:1, 2-18:1) [endoplasmic reticulum membrane]. 1-acyl-sn-glycerol-3-phosphate acyltransferase (1-16:1, 2-18:1), ER membrane (No2), encoded by ALE1_SCHPO.
- oleoyl-CoA [endoplasmic reticulum membrane] + glycerol 3-phosphate [endoplasmic reticulum membrane] + 0.0037037 prot_Q9P7P0 [cytoplasm] → coenzyme A [endoplasmic reticulum membrane] + 1-acyl-sn-glycerol 3-phosphate (18:1) [endoplasmic reticulum membrane]. glycerol-3-phosphate acyltransferase (18:1), ER membrane (No1), encoded by YOL4_SCHPO.
- palmitoleoyl-CoA(4-) [endoplasmic reticulum membrane] + 1-acyl-sn-glycerol 3-phosphate (18:1) [endoplasmic reticulum membrane] + 8.2305e-06 prot_O42916 [cytoplasm] → coenzyme A [endoplasmic reticulum membrane] + phosphatidate (1-18:1, 2-16:1) [endoplasmic reticulum membrane]. 1-acyl-sn-glycerol-3-phosphate acyltransferase (1-18:1, 2-16:1), ER membrane (No1), encoded by ALE1_SCHPO.
- oleoyl-CoA + 1-acyl-sn-glycerol 3-phosphate (18:1) → pmet_r_2339 in the endoplasmic reticulum membrane. 1-acyl-sn-glycerol-3-phosphate acyltransferase (1-18:1, 2-18:1), ER membrane (arm), encoded by YLD2_SCHPO or ALE1_SCHPO.
- 0.0037037 prot_Q9US20 [cytoplasm] + pmet_r_2339 [endoplasmic reticulum membrane] → coenzyme A [endoplasmic reticulum membrane] + phosphatidate (1-18:1, 2-18:1) [endoplasmic reticulum membrane]. 1-acyl-sn-glycerol-3-phosphate acyltransferase (1-18:1, 2-18:1), ER membrane (No1), encoded by YLD2_SCHPO.
- 8.2305e-06 prot_O42916 [cytoplasm] + pmet_r_2339 [endoplasmic reticulum membrane] → coenzyme A [endoplasmic reticulum membrane] + phosphatidate (1-18:1, 2-18:1) [endoplasmic reticulum membrane]. 1-acyl-sn-glycerol-3-phosphate acyltransferase (1-18:1, 2-18:1), ER membrane (No2), encoded by ALE1_SCHPO.
- palmitoleoyl-CoA(4-) [endoplasmic reticulum membrane] + dihydroxyacetone phosphate [endoplasmic reticulum membrane] + 5.8851e-06 prot_Q9P7P0 [cytoplasm] → coenzyme A [endoplasmic reticulum membrane] + acylglycerone phosphate (16:1) [endoplasmic reticulum membrane]. dihydroxyacetone phosphate acyltransferase (16:1), ER membrane (No1), encoded by YOL4_SCHPO.
- oleoyl-CoA [endoplasmic reticulum membrane] + dihydroxyacetone phosphate [endoplasmic reticulum membrane] + 0.0037037 prot_Q9P7P0 [cytoplasm] → coenzyme A [endoplasmic reticulum membrane] + acylglycerone phosphate (18:1) [endoplasmic reticulum membrane]. dihydroxyacetone phosphate acyltransferase (18:1), ER membrane (No1), encoded by YOL4_SCHPO.
- glycerol 3-phosphate [lipid particle] + palmitoyl-CoA [lipid particle] + 0.0017361 prot_Q9P7P0 [cytoplasm] → coenzyme A [lipid particle] + 1-acyl-sn-glycerol 3-phosphate (16:0) [lipid particle]. glycerol-3-phosphate acyltransferase (16:0), lipid particle (No1), encoded by YOL4_SCHPO.
- oleoyl-CoA + 1-acyl-sn-glycerol 3-phosphate (16:0) → pmet_r_2340 in the lipid particle. 1-acyl-sn-glycerol-3-phosphate acyltransferase (1-16:0, 2-18:1), lipid particle (arm), encoded by YLD2_SCHPO or YEX5_SCHPO.
- 0.0037037 prot_Q9US20 [cytoplasm] + pmet_r_2340 [lipid particle] → coenzyme A [lipid particle] + phosphatidate (1-16:0, 2-18:1) [lipid particle]. 1-acyl-sn-glycerol-3-phosphate acyltransferase (1-16:0, 2-18:1), lipid particle (No1), encoded by YLD2_SCHPO.
- pmet_r_2340 [lipid particle] + 2.05e-05 prot_Q9Y827 [cytoplasm] → coenzyme A [lipid particle] + phosphatidate (1-16:0, 2-18:1) [lipid particle]. 1-acyl-sn-glycerol-3-phosphate acyltransferase (1-16:0, 2-18:1), lipid particle (No2), encoded by YEX5_SCHPO.
- glycerol 3-phosphate [lipid particle] + palmitoleoyl-CoA(4-) [lipid particle] + 5.8851e-06 prot_Q9P7P0 [cytoplasm] → coenzyme A [lipid particle] + 1-acyl-sn-glycerol 3-phosphate (16:1) [lipid particle]. glycerol-3-phosphate acyltransferase (16:1), lipid particle (No1), encoded by YOL4_SCHPO.
- oleoyl-CoA + 1-acyl-sn-glycerol 3-phosphate (16:1) → pmet_r_2341 in the lipid particle. 1-acyl-sn-glycerol-3-phosphate acyltransferase (1-16:1, 2-18:1), lipid particle (arm), encoded by YLD2_SCHPO or YEX5_SCHPO.
- 0.0037037 prot_Q9US20 [cytoplasm] + pmet_r_2341 [lipid particle] → coenzyme A [lipid particle] + phosphatidate (1-16:1, 2-18:1) [lipid particle]. 1-acyl-sn-glycerol-3-phosphate acyltransferase (1-16:1, 2-18:1), lipid particle (No1), encoded by YLD2_SCHPO.